Lipoprotein biosynthesis (diacylglyceryl transfer) in Companilactobacillus bobalius DSM 19674

Class: Protein modification. Proteins placed by automatic annotation (unreviewed entries).

Member: phosphatidylglycerol--prolipoprotein diacylglyceryl transferase (EC 2.5.1.145). Genes: lgt (FC78_GL002732, A0A0R1KHF8), lgt (FC78_GL000013, A0A0R1KN80)
  L-cysteinyl-[prolipoprotein] + a 1,2-diacyl-sn-glycero-3-phospho-(1'-sn-glycerol) = an S-1,2-diacyl-sn-glyceryl-L-cysteinyl-[prolipoprotein] + sn-glycerol 1-phosphate + H(+) [RHEA:56712]
